Organism: Paenibacillus popilliae ATCC 14706. Proteins placed by automatic annotation (unreviewed entries).

Sub-pathway: GMP from XMP (L-Gln route)
Step 1 of 1: GMP synthase (glutamine-hydrolyzing) (EC 6.3.5.2). Genes: guaA (PPOP_1281, M9LZU9)
  XMP + L-glutamine + ATP + H2O = GMP + L-glutamate + AMP + diphosphate + 2 H(+) [RHEA:11680]

Pathway: GMP biosynthesis (purine metabolism) in Paenibacillus popilliae ATCC 14706.
